D-alanine biosynthesis in Streptomyces thermolilacinus SPC6

Class: Amino-acid biosynthesis. Proteins placed by automatic annotation (unreviewed entries).

Sub-pathway: D-alanine from L-alanine
Step 1 of 1: alanine racemase (EC 5.1.1.1). Genes: J116_010255 (A0A1D3DR44)
  L-alanine = D-alanine [RHEA:20249]
